Prostaglandin biosynthesis in Amazona guildingii

Class: Lipid metabolism. Proteins placed by automatic annotation (unreviewed entries).

Member: prostaglandin-E synthase (EC 5.3.99.3). Genes: Ptges2 (AMAGUI_R06193, A0A7L0M5B8)
  prostaglandin H2 = prostaglandin E2 [RHEA:12893]
  prostaglandin H2 = (12S)-hydroxy-(5Z,8E,10E)-heptadecatrienoate + malonaldehyde [RHEA:48644]
Member. Genes: Ptgs2 (AMAGUI_R07738, A0A7L0M2X6)
  (9Z,12Z)-octadecadienoate + AH2 + O2 = (9R)-hydroxy-(10E,12Z)-octadecadienoate + A + H2O [RHEA:75447]
  (9Z,12Z)-octadecadienoate + AH2 + O2 = (9S)-hydroxy-(10E,12Z)-octadecadienoate + A + H2O [RHEA:75459]
  (9Z,12Z)-octadecadienoate + AH2 + O2 = (13S)-hydroxy-(9Z,11E)-octadecadienoate + A + H2O [RHEA:75451]
  (9Z,12Z)-octadecadienoate + AH2 + O2 = (13R)-hydroxy-(9Z,11E)-octadecadienoate + A + H2O [RHEA:75455]
Other members. Genes: Ptgs1 (AMAGUI_R06020, A0A7L0MRN4)
